Organism: Rickettsia rickettsii str. 'Sheila Smith'. Proteins placed by automatic annotation (unreviewed entries).

Member: dTDP-4-dehydrorhamnose reductase (EC 1.1.1.133). Genes: A1G_02590 (A0A0H3AWL9)
  dTDP-beta-L-rhamnose + NADP(+) = dTDP-4-dehydro-beta-L-rhamnose + NADPH + H(+) [RHEA:21796]

Pathway: dTDP-L-rhamnose biosynthesis (carbohydrate biosynthesis) in Rickettsia rickettsii str. 'Sheila Smith'.
